EMBL GEMs Immundisolibacter cernigliae TR3 2: Transport, Outer Membrane
Organism: Immundisolibacter cernigliae TR3 2
24 reactions and 5 genes.
The model file names no subsystems; reactions are grouped by the subsystem or pathway that their identifiers have in BiGG, VMH, KEGG or MetaCyc, so a group may be only a fragment of its pathway.

1. 3,4DHBZt2
   3,4-Dihydroxybenzoate [extracellular space] <=> 3,4-Dihydroxybenzoate [periplasm]

2. 4-hydroxybenzaldehyde transport via diffusion (extracellular to periplasm)
   4-Hydroxybenzaldehyde [extracellular space] <=> 4-Hydroxybenzaldehyde [periplasm]
   Genes: WP_068802440.1 or WP_068807689.1

3. 4-Hydroxybenzoate transport (extracellular)
   4-Hydroxybenzoate [extracellular space] <=> 4-Hydroxybenzoate [periplasm]
   Genes: WP_068802440.1 or WP_068807689.1

4. Adenosine transport via diffusion (extracellular to periplasm)
   Adenosine [extracellular space] <=> Adenosine [periplasm]

5. Benzoate transport via diffusion (extracellular to periplasm)
   Benzoate [extracellular space] <=> Benzoate [periplasm]
   Genes: WP_068802440.1 or WP_068807689.1

6. Cromate transport via diffusion (extracellular to periplasm)
   Chromate [extracellular space] <=> Chromate [periplasm]
   Genes: WP_068802440.1 or WP_068807689.1

7. Deoxyadenosine transport via diffusion (extracellular to periplasm)
   Deoxyadenosine [extracellular space] <=> Deoxyadenosine [periplasm]

8. Deoxycytidine transport via diffusion (extracellular to periplasm)
   Deoxycytidine [extracellular space] <=> Deoxycytidine [periplasm]

9. Guanine transport via diffusion (extracellular to periplasm)
   Guanine [extracellular space] <=> Guanine [periplasm]
   Genes: WP_068802440.1 or WP_068807689.1

10. 4-hydroxyphenylacetate transport via diffusion (extracellular to periplasm)
   4-Hydroxyphenylacetate [extracellular space] <=> 4-Hydroxyphenylacetate [periplasm]

11. Isobutyrate transport via diffusion (extracellular to periplasm)
   Isobutyrate [extracellular space] <=> Isobutyrate [periplasm]
   Genes: WP_068802440.1 or WP_068807689.1

12. Inosine transport via diffusion (extracellular to periplasm)
   Inosine [extracellular space] <=> Inosine [periplasm]

13. KDO(2)-lipid IV A transport via vector (periplasm to extracellular)
   KDO(2)-lipid IV(A) [periplasm] => KDO(2)-lipid IV(A) [extracellular space]

14. Xylt1
   M-Xylene [extracellular space] <=> M-Xylene [periplasm]

15. Oxalate:Formate antiporter (extracellular to periplasm)
   Oxalate [extracellular space] <=> Oxalate [periplasm]
   Genes: WP_068802440.1 or WP_068807689.1

16. P Xylt1
   P-methyltoluene [extracellular space] <=> P-methyltoluene [periplasm]

17. Toluene  outer membrane porin transport
   Toluene [extracellular space] <=> Toluene [periplasm]
   Genes: WP_068802440.1 or WP_068807689.1

18. Uridine transport via diffusion (extracellular to periplasm)
   Uridine [extracellular space] <=> Uridine [periplasm]

19. Vanillin transport via diffusion  extracellular to periplasm
   Vanillin [extracellular space] <=> Vanillin [periplasm]

20. Vanillate transport via diffusion  extracellular to periplasm
   Vanillate [extracellular space] <=> Vanillate [periplasm]

21. Novobiocin transport via diffusion (extracellular to periplasm)
   Novobiocin [extracellular space] <=> Novobiocin [periplasm]
   Genes: none (spontaneous)

22. Novobiocin transport via TolC system
   H+ [periplasm] + Novobiocin [periplasm] => H+ [cytosol] + Novobiocin [extracellular space]
   Genes: WP_068806069.1 and WP_068806072.1 and WP_068806215.1

23. Rifampin transport via diffusion (extracellular to periplasm)
   Rifampin [extracellular space] <=> Rifampin [periplasm]
   Genes: none (spontaneous)

24. Rifampin transport via TolC system
   H+ [periplasm] + Rifampin [periplasm] => H+ [cytosol] + Rifampin [extracellular space]
   Genes: WP_068806069.1 and WP_068806072.1 and WP_068806215.1